Organism: Arabidopsis thaliana
Source: MapMan bin assignment (MapMan store resource 532)

Genes assigned to this bin (3):
- NP1 (NPK1-related protein kinase 1)
- NP2 (NPK1-related protein kinase 2)
- NP3 (NPK1-related protein kinase 3)

MapMan bin: Cell division > cytokinesis > phragmoplast disassembly > NACK-PQR signalling pathway > MAPKK-kinase (NPK/ANP)
Identifier: 13.4.4.1.2
Parent bin: Cell division > cytokinesis > phragmoplast disassembly > NACK-PQR signalling pathway
